Organism: Polyporus arcularius HHB13444. Proteins placed by automatic annotation (unreviewed entries).

Other members. Genes: K466DRAFT_662979 (A0A5C3PNA6)

Pathway: IMP biosynthesis via salvage pathway (purine metabolism) in Polyporus arcularius HHB13444.
